Lipoprotein biosynthesis (signal peptide cleavage) in Bifidobacterium dolichotidis

Class: Protein modification. Proteins placed by automatic annotation (unreviewed entries).

Other members. Genes: lspA (D2E26_0229, A0A430FS08)
